Streptococcus thermophilus CBC-S77: enzymatic reactions outside pathways, EC 1.5

Source: Streptococcus_thermophilus_CBC_S77_PGDB

Reactions:
- NAD(P)H + (3R,5S)-3-hydroxy-1-pyrroline-5-carboxylate + 2 H+ => trans-4-hydroxy-L-proline + NAD(P)+ (EC 1.5.1.2; RXN66-546)
   enzyme: Pyrroline-5-carboxylate reductase, encoded by proC (NDNNOAAD_01200)
- a folate + NADPH + H+ => a 7,8-dihydrofolate + NADP+ (EC 1.5.1.3; RXN-18357)
   enzyme: Dihydrofolate reductase, encoded by dhfR (NDNNOAAD_00156)
- 7,8-dihydrofolate monoglutamate + NADPH + H+ => 5,6,7,8-tetrahydrofolate + NADP+ (EC 1.5.1.3; RXN-19329)
   enzyme: Dihydrofolate reductase, encoded by dhfR (NDNNOAAD_00156)
- folate + NADPH + H+ => 7,8-dihydrofolate monoglutamate + NADP+ (EC 1.5.1.3; RXN-22709)
   enzyme: Dihydrofolate reductase, encoded by dhfR (NDNNOAAD_00156)
- an oxidized flavin + NADH + H+ => a reduced flavin + NAD+ (EC 1.5.1.36; RXN-12446)
   enzyme: NADH-dependent flavin reductase subunit 1, encoded by nfr1_1 (NDNNOAAD_00844), nfr1_2 (NDNNOAAD_00846)
   enzyme: NADH-dependent flavin reductase subunit 2, encoded by nfr2 (NDNNOAAD_00845)
- a 5-methyltetrahydrofolate + NAD(P)+ <=> a 5,10-methylenetetrahydrofolate + NAD(P)H + H+ (EC 1.5.1.20; 1.5.1.20-RXN)
   enzyme: 5,10-methylenetetrahydrofolate reductase, encoded by metF (NDNNOAAD_00103)
- 4-methylaminobutanoate + dioxygen + H2O => 4-aminobutanoate + formaldehyde + hydrogen peroxide (EC 1.5.3.19; RXN-13067)
   enzyme: 4-methylaminobutanoate oxidase (formaldehyde-forming), encoded by abo (NDNNOAAD_00757)
